Glutathione biosynthesis in Parahoeflea halophila

Class: Sulfur metabolism. Proteins placed by automatic annotation (unreviewed entries).

Sub-pathway: glutathione from L-cysteine and L-glutamate
Step 2 of 2: glutathione synthase (EC 6.3.2.3). Genes: gshB (SAMN05877838_2845, A0A286IF20)
  gamma-L-glutamyl-L-cysteine + glycine + ATP = glutathione + ADP + phosphate + H(+) [RHEA:13557]
